Organism: Zygotorulaspora mrakii. Proteins placed by automatic annotation (unreviewed entries).

Other members. Genes: HG535_0A04600 (A0A7H9AVW8), HG535_0B06480 (A0A7H9AZF8), HG535_0B06490 (A0A7H9AZT8), HG535_0G01800 (A0A7H9B7F4)

Pathway: oxidative phosphorylation (energy metabolism) in Zygotorulaspora mrakii.
